glycolysis III (from glucose) in Fistulifera solaris
Subsystem of 16bestgem Fistulifera solaris, a genome-scale metabolic model of Fistulifera solaris. It holds 11 reactions and 130 genes.

1. enolase (2PGADEHYDRAT-RXN)
   2-phospho-D-glycerate <-> phosphoenolpyruvate + H2O  (cytosol)
   Genes: (FisN_1Hu001 and FisN_14Lu182) or (FisN_17Hh295 and FisN_17Lh295) or (FisN_17Hh295 and FisN_1Hu001 and FisN_17Lh295 and FisN_14Lu182) or (FisN_31Lh007 and FisN_31Hh007)

2. pyruvate kinase (PEPDEPHOS-RXN)
   H+ + phosphoenolpyruvate + ADP -> pyruvate + ATP  (cytosol)
   Genes: (FisN_8Hh397 and FisN_14Hh001 and FisN_14Lh001 and FisN_8Lh397) or (FisN_14Hh069 and FisN_14Lh069) or (FisN_17Hh080 and FisN_17Lh080) or (FisN_8Hh397 and FisN_8Lh397) or (FisN_14Lh001 and FisN_14Hh001) or (FisN_23Hh206 and FisN_1Lh190 and FisN_23Lh206 and FisN_1Hh190) or (FisN_13Hh050 and FisN_13Lh050)

3. probable phosphoglycerate mutase (3PGAREARR-RXN)
   2-phospho-D-glycerate <-> 3-phospho-D-glycerate  (cytosol)
   Genes: (FisN_5Lh469 and FisN_5Hh469) or (FisN_17Lh279 and FisN_17Hh279) or (FisN_29Hh065 and FisN_29Lh065) or (FisN_23Hh059 and FisN_23Lh059) or (FisN_2Lh533 and FisN_2Hh533) or (FisN_6Lh410 and FisN_6Hh410) or (FisN_1Lh314 and FisN_1Hh314) or (FisN_24Hh106 and FisN_24Lh106) or (FisN_27Lh126 and FisN_27Hh126)

4. phosphoglycerate kinase (PHOSGLYPHOS-RXN)
   3-phospho-D-glycerate + ATP <-> 3-phospho-D-glyceroyl phosphate + ADP  (cytosol)
   Genes: (FisN_15Lh283 and FisN_15Hh283) or (FisN_1Lh688 and FisN_1Hh688) or (FisN_16Lh011 and FisN_16Hh011) or (FisN_1Hh175 and FisN_1Lh175) or (FisN_7Lh394 and FisN_7Hh394) or (FisN_9Lu251) or (FisN_12Hh038 and FisN_12Lh038)

5. glyceraldehyde 3-phosphate dehydrogenase (GAPOXNPHOSPHN-RXN)
   D-glyceraldehyde 3-phosphate + phosphate + NAD+ <-> H+ + 3-phospho-D-glyceroyl phosphate + NADH  (cytosol)
   Genes: (FisN_7Hh354 and FisN_7Lh354) or (FisN_8Lu366) or (FisN_19Lh035 and FisN_19Hh035) or (FisN_29Hh013 and FisN_29Lh013) or (FisN_1Lh517 and FisN_1Hh517) or (FisN_8Lh128 and FisN_8Hh128) or (FisN_16Lh266 and FisN_16Hh266) or (FisN_11Hh034 and FisN_11Lu013 and FisN_11Hu012 and FisN_11Lh034) or (FisN_11Hh034 and FisN_28Lh020 and FisN_11Lh034 and FisN_28Hh020 and FisN_11Lu013 and FisN_1Lh347 and FisN_1Hh347 and FisN_11Hu012) or (FisN_8Lh128 and FisN_29Hh013 and FisN_8Hh128 and FisN_29Lh013)

6. 2,3-bisphosphoglycerate-dependent phosphoglycerate mutase (RXN-15513)
   2-phospho-D-glycerate <-> 3-phospho-D-glycerate  (cytosol)
   Genes: (FisN_24Hh106 and FisN_24Lh106) or (FisN_17Lh279 and FisN_17Hh279) or (FisN_5Lh469 and FisN_5Hh469) or (FisN_16Hh137 and FisN_16Lh137) or (FisN_1Lh314 and FisN_1Hh314) or (FisN_12Hh038 and FisN_12Lh038) or (FisN_2Lh533 and FisN_2Hh533) or (FisN_27Lh126 and FisN_18Hh157 and FisN_18Lh157 and FisN_27Hh126) or (FisN_23Hh059 and FisN_23Lh059) or (FisN_13Lh291 and FisN_13Hh291 and FisN_13Hh290 and FisN_13Lh290) or (FisN_6Lh410 and FisN_6Hh410) or (FisN_27Lh126 and FisN_27Hh126)

7. glucokinase (GLUCOKIN-RXN)
   D-glucopyranose + ATP -> D-glucopyranose 6-phosphate + ADP + H+  (cytosol)
   Genes: (FisN_17Lh032 and FisN_17Hh032) or (FisN_32Lh071 and FisN_32Hh071) or (FisN_3Hh515 and FisN_3Lh515)

8. glucose-6-phosphate isomerase (PGLUCISOM-RXN)
   α-D-glucose 6-phosphate <-> β-D-fructofuranose 6-phosphate  (cytosol)
   Genes: (FisN_UnNu049 and FisN_12Hu384 and FisN_1Lh457 and FisN_1Hh457) or (FisN_1Lh246 and FisN_1Hh246) or (FisN_7Lh312 and FisN_7Hh312 and FisN_1Hh456 and FisN_1Lh456) or (FisN_7Hh312 and FisN_1Hh456 and FisN_UnNu049 and FisN_12Hu384 and FisN_1Hh457 and FisN_1Lh457 and FisN_7Lh312 and FisN_1Lh456) or (FisN_1Hh456 and FisN_1Lh456) or (FisN_1Lh457 and FisN_1Hh457) or (FisN_UnNu049 and FisN_12Hu384) or (FisN_21Hh270 and FisN_21Lh270) or (FisN_7Lh312 and FisN_7Hh312)

9. 6-phosphofructokinase 1 (6PFRUCTPHOS-RXN)
   ATP + β-D-fructofuranose 6-phosphate -> H+ + ADP + β-D-fructofuranose 1,6-bisphosphate  (cytosol)
   Genes: (FisN_25Hh176 and FisN_25Lh014 and FisN_2Hh561 and FisN_25Lh176 and FisN_2Lh561 and FisN_25Hh014) or (FisN_13Lh380 and FisN_13Hh380) or (FisN_25Lh014 and FisN_2Lh561 and FisN_25Hh014 and FisN_2Hh561) or (FisN_22Lh137 and FisN_22Hh137)

10. fructose-bisphosphate aldolase, class I (F16ALDOLASE-RXN)
   β-D-fructofuranose 1,6-bisphosphate <-> glycerone phosphate + D-glyceraldehyde 3-phosphate  (cytosol)
   Genes: (FisN_10Hh410 and FisN_10Lh410 and FisN_1Lh002 and FisN_4Lh077 and FisN_1Hh002 and FisN_4Hh077) or (FisN_25Lh188 and FisN_25Hh188) or (FisN_3Lh223 and FisN_3Hh223) or (FisN_5Lh450 and FisN_5Hh450) or (FisN_16Lh094 and FisN_16Hh094) or (FisN_4Lh077 and FisN_4Hh077) or (FisN_3Lh468 and FisN_5Lh005 and FisN_3Hh468 and FisN_5Hh005) or (FisN_1Lh002 and FisN_1Hh002) or (FisN_3Hh429 and FisN_3Lh429) or (FisN_13Lh105) or (FisN_10Hh410 and FisN_10Lh410) or (FisN_10Hh086)

11. triosephosphate isomerase (TRIOSEPISOMERIZATION-RXN)
   D-glyceraldehyde 3-phosphate <-> glycerone phosphate  (cytosol)
   Genes: (FisN_8Lh128 and FisN_8Hh128) or (FisN_16Lh266 and FisN_16Hh266) or (FisN_28Hh020) or (FisN_11Hh034 and FisN_11Lu013 and FisN_11Hu012 and FisN_11Lh034) or (FisN_11Hh034 and FisN_28Lh020 and FisN_11Lh034 and FisN_28Hh020 and FisN_11Lu013 and FisN_1Lh347 and FisN_1Hh347 and FisN_11Hu012) or (FisN_1Lh688 and FisN_1Hh688)